Ubiquinone biosynthesis in Apteryx owenii

Class: Cofactor biosynthesis. Proteins placed by automatic annotation (unreviewed entries).

Member: 2-methoxy-6-polyprenyl-1,4-benzoquinol methylase (EC 2.1.1.201). Genes: COQ5 (A0A8B9PXD7)
  a 2-methoxy-6-(all-trans-polyprenyl)benzene-1,4-diol + S-adenosyl-L-methionine = a 5-methoxy-2-methyl-3-(all-trans-polyprenyl)benzene-1,4-diol + S-adenosyl-L-homocysteine + H(+) [RHEA:28286]
Member: 3-demethylubiquinol 3-O-methyltransferase (EC 2.1.1.64); polyprenyldihydroxybenzoate methyltransferase (EC 2.1.1.114). Genes: COQ3 (A0A8B9PJP1)
  a 3-demethylubiquinol + S-adenosyl-L-methionine = a ubiquinol + S-adenosyl-L-homocysteine + H(+) [RHEA:44380]
  a 3-demethylubiquinone + S-adenosyl-L-methionine = a ubiquinone + S-adenosyl-L-homocysteine [RHEA:81215]
  a 3,4-dihydroxy-5-(all-trans-polyprenyl)benzoate + S-adenosyl-L-methionine = a 4-hydroxy-3-methoxy-5-(all-trans-polyprenyl)benzoate + S-adenosyl-L-homocysteine + H(+) [RHEA:44452]
Member: 4-hydroxybenzoate polyprenyltransferase (EC 2.5.1.39). Genes: COQ2 (A0A8B9P6E5)
  an all-trans-polyprenyl diphosphate + 4-hydroxybenzoate = a 4-hydroxy-3-(all-trans-polyprenyl)benzoate + diphosphate [RHEA:44504]
  all-trans-decaprenyl diphosphate + 4-hydroxybenzoate = 4-hydroxy-3-(all-trans-decaprenyl)benzoate + diphosphate [RHEA:44564]
  all-trans-nonaprenyl diphosphate + 4-hydroxybenzoate = 4-hydroxy-3-(all-trans-nonaprenyl)benzoate + diphosphate [RHEA:17709]
Member: 4-hydroxybenzoate polyprenyltransferase (EC 2.5.1.39). Genes: ENSAOWG00000008542.1 (A0A8B9S8K2)
  all-trans-decaprenyl diphosphate + 4-hydroxybenzoate = 4-hydroxy-3-(all-trans-decaprenyl)benzoate + diphosphate [RHEA:44564]
  menadiol + (2E,6E,10E)-geranylgeranyl diphosphate = menaquinol-4 + diphosphate [RHEA:74083]
Member: 3-demethoxyubiquinol 3-hydroxylase (EC 1.14.99.60). Genes: COQ7 (A0A8B9NXB7)
  a 5-methoxy-2-methyl-3-(all-trans-polyprenyl)benzene-1,4-diol + AH2 + O2 = a 3-demethylubiquinol + A + H2O [RHEA:50908]
Member: 4-hydroxy-3-methoxy-5-polyprenylbenzoate decarboxylase (EC 4.1.1.130). Genes: COQ4 (A0A8B9PV03)
  a 4-hydroxy-3-methoxy-5-(all-trans-polyprenyl)benzoate + H(+) = a 2-methoxy-6-(all-trans-polyprenyl)phenol + CO2 [RHEA:81179]
Other members. Genes: ENSAOWG00000016019.1 (A0A8B9QBA1), ENSAOWG00000018738.1 (A0A8B9QLL5)
